Clusters of the STRING functional association network
Organism: Nakaseomyces glabratus CBS 138

Nucleotide-activated protein kinase complex, and TORC1 complex: SNF1, Q6FIL8_CANGA, Q6FJZ8_CANGA, Q6FMB8_CANGA, Q6FMK9_CANGA, Q6FU09_CANGA, Q6FUJ2_CANGA, Q6FUU9_CANGA, Q6FXC9_CANGA, GAL83
Mixed, incl. Histone lysine methylation, and Structural constituent of chromatin: HHT1, Q6FJH8_CANGA, HHOA, TBF1, Q6FJY5_CANGA, Q6FK12_CANGA, SET1, Q6FKG0_CANGA, Q6FKG5_CANGA, HTB2, HTA2, Q6FM67_CANGA, Q6FMN7_CANGA, DOT1, JHD1, IRC5, Q6FQ29_CANGA, Q6FQ49_CANGA, Q6FQS8_CANGA, CTM1, Q6FRF3_CANGA, Q6FSH3_CANGA, Q6FSS9_CANGA, Q6FTQ1_CANGA, Q6FU55_CANGA, Q6FVN2_CANGA, Q6FVY7_CANGA, Q6FW51_CANGA, Q6FWC0_CANGA, HTA1, HTB1, TUP1, Q6FWU8_CANGA, Q6FWZ6_CANGA, Q6FX46_CANGA, SET2, Q6FXI9_CANGA, Q6FXK7_CANGA, CSE4, HHF1
Nucleotide-activated protein kinase complex: SNF1, Q6FMB8_CANGA, Q6FU09_CANGA, Q6FUJ2_CANGA, GAL83
Mixed, incl. Histone lysine methylation, and Structural constituent of chromatin: HHT1, Q6FJH8_CANGA, HHOA, TBF1, Q6FJY5_CANGA, Q6FK12_CANGA, SET1, Q6FKG0_CANGA, HTB2, HTA2, Q6FMN7_CANGA, DOT1, JHD1, Q6FQ49_CANGA, Q6FQS8_CANGA, CTM1, Q6FSH3_CANGA, Q6FSS9_CANGA, Q6FTQ1_CANGA, Q6FVN2_CANGA, Q6FVY7_CANGA, Q6FW51_CANGA, Q6FWC0_CANGA, HTA1, HTB1, TUP1, Q6FWU8_CANGA, SET2, CSE4, HHF1
Structural constituent of chromatin, and JmjC domain: HHT1, HHOA, TBF1, Q6FK12_CANGA, Q6FKG0_CANGA, HTB2, HTA2, DOT1, JHD1, Q6FQS8_CANGA, CTM1, Q6FSH3_CANGA, Q6FSS9_CANGA, Q6FVY7_CANGA, HTA1, HTB1, Q6FWU8_CANGA, SET2, CSE4, HHF1
Mixed, incl. G1/S DNA Damage Checkpoints, and VEGFR2 mediated cell proliferation: Q6FIL2_CANGA, Q6FIM8_CANGA, Q6FJ43_CANGA, KKQ8, Q6FKX7_CANGA, Q6FM39_CANGA, Q6FM66_CANGA, Q6FMJ9_CANGA, Q6FMN9_CANGA, Q6FN75_CANGA, Q6FNC9_CANGA, Q6FNJ0_CANGA, Q6FPB7_CANGA, Q6FPC2_CANGA, Q6FQB9_CANGA, Q6FQL1_CANGA, Q6FRA3_CANGA, Q6FRS7_CANGA, Q6FT34_CANGA, PKH2, Q6FUB7_CANGA, Q6FXJ1_CANGA, Q6FXN8_CANGA
Mixed, incl. VEGFR2 mediated cell proliferation, and AKT phosphorylates targets in the nucleus: Q6FIL2_CANGA, Q6FJ43_CANGA, Q6FM39_CANGA, Q6FMJ9_CANGA, Q6FMN9_CANGA, Q6FNJ0_CANGA, Q6FPB7_CANGA, Q6FQB9_CANGA, Q6FRS7_CANGA, PKH2, Q6FXN8_CANGA
VEGFR2 mediated cell proliferation: Q6FJ43_CANGA, Q6FMJ9_CANGA, Q6FMN9_CANGA, Q6FQB9_CANGA, PKH2
Nucleosome core, and JmjC domain: HHT1, HHOA, Q6FKG0_CANGA, HTB2, HTA2, JHD1, Q6FSH3_CANGA, Q6FSS9_CANGA, Q6FVY7_CANGA, HTA1, HTB1, Q6FWU8_CANGA, HHF1
Transcriptional Regulation by E2F6, and CaM pathway: Q6FIM8_CANGA, KKQ8, Q6FKX7_CANGA, Q6FN75_CANGA, Q6FNC9_CANGA, Q6FPC2_CANGA, Q6FQL1_CANGA, Q6FT34_CANGA, Q6FUB7_CANGA, Q6FXJ1_CANGA
CaM pathway, and Calmodulin-dependent protein kinase activity: Q6FIM8_CANGA, Q6FN75_CANGA, Q6FPC2_CANGA, Q6FQL1_CANGA, Q6FUB7_CANGA
Nucleosome core: HHT1, HTB2, HTA2, HTA1, HHF1
PPM-type phosphatase-like domain, and Acetyltransferase (GNAT) domain: Q6FNL8_CANGA, Q6FNQ7_CANGA, Q6FNW0_CANGA, Q6FQM5_CANGA, PTK2, Q6FT54_CANGA, Q6FVM8_CANGA, Q6FXT5_CANGA
Mixed, incl. RHOD GTPase cycle, and Cellular bud neck contractile ring: Q6FIT2_CANGA, Q6FJ06_CANGA, Q6FJ13_CANGA, Q6FJL5_CANGA, Q6FJT6_CANGA, SAC7, BMH1(A), Q6FKV5_CANGA, BMH1(B), BCK1, Q6FM76_CANGA, RHO4, STE20, Q6FNJ3_CANGA, Q6FNM9_CANGA, Q6FNT7_CANGA, Q6FP34_CANGA, INN1, Q6FP94_CANGA, Q6FPA3_CANGA, Q6FPD2_CANGA, Q6FPD6_CANGA, MKK1, Q6FPV2_CANGA, Q6FQ47_CANGA, RHO1, Q6FQA1_CANGA, Q6FQC9_CANGA, BEM2, Q6FQM4_CANGA, Q6FQN5_CANGA, Q6FR89_CANGA, Q6FRX2_CANGA, Q6FSF6_CANGA, FYV8, Q6FSR0_CANGA, Q6FT32_CANGA, ROM2, Q6FTH8_CANGA, Q6FTQ3_CANGA, Q6FU01_CANGA, Q6FU52_CANGA, Q6FU67_CANGA, Q6FU93_CANGA, Q6FUL8_CANGA, SLG1, Q6FUT1_CANGA, Q6FVA6_CANGA, Q6FVC0_CANGA, Q6FVD4_CANGA, Q6FVG1_CANGA, Q6FWH6_CANGA, HSP31, Q6FYB5_CANGA
Mixed, incl. RHOD GTPase cycle, and RAC1 GTPase cycle: Q6FIT2_CANGA, Q6FJ06_CANGA, Q6FJ13_CANGA, Q6FJL5_CANGA, Q6FJT6_CANGA, SAC7, BMH1(A), BMH1(B), BCK1, Q6FM76_CANGA, RHO4, STE20, Q6FNJ3_CANGA, Q6FNM9_CANGA, Q6FNT7_CANGA, Q6FP34_CANGA, Q6FP94_CANGA, Q6FPD2_CANGA, Q6FPD6_CANGA, MKK1, RHO1, Q6FQA1_CANGA, Q6FQC9_CANGA, BEM2, Q6FQM4_CANGA, Q6FRX2_CANGA, Q6FSR0_CANGA, Q6FT32_CANGA, ROM2, Q6FU52_CANGA, Q6FU93_CANGA, Q6FUL8_CANGA, SLG1, Q6FUT1_CANGA, Q6FVA6_CANGA, Q6FVC0_CANGA, Q6FVD4_CANGA, Q6FVG1_CANGA, Q6FWH6_CANGA, Q6FYB5_CANGA
Mixed, incl. RHOD GTPase cycle, and RAC1 GTPase cycle: Q6FIT2_CANGA, Q6FJ06_CANGA, Q6FJ13_CANGA, Q6FJL5_CANGA, Q6FJT6_CANGA, BMH1(A), BMH1(B), Q6FM76_CANGA, RHO4, STE20, Q6FNJ3_CANGA, Q6FNM9_CANGA, Q6FNT7_CANGA, Q6FP34_CANGA, Q6FP94_CANGA, Q6FPD6_CANGA, Q6FQA1_CANGA, Q6FQM4_CANGA, Q6FSR0_CANGA, Q6FT32_CANGA, Q6FU52_CANGA, Q6FU93_CANGA, Q6FUL8_CANGA, Q6FUT1_CANGA, Q6FVA6_CANGA, Q6FVC0_CANGA, Q6FVD4_CANGA, Q6FVG1_CANGA, Q6FWH6_CANGA, Q6FYB5_CANGA
RHOD GTPase cycle, and RAC1 GTPase cycle: Q6FIT2_CANGA, Q6FJ06_CANGA, Q6FJL5_CANGA, Q6FJT6_CANGA, BMH1(A), BMH1(B), Q6FM76_CANGA, RHO4, STE20, Q6FNJ3_CANGA, Q6FNT7_CANGA, Q6FP34_CANGA, Q6FP94_CANGA, Q6FPD6_CANGA, Q6FQM4_CANGA, Q6FSR0_CANGA, Q6FT32_CANGA, Q6FU93_CANGA, Q6FUL8_CANGA, Q6FUT1_CANGA, Q6FVD4_CANGA, Q6FVG1_CANGA, Q6FWH6_CANGA, Q6FYB5_CANGA
RHOD GTPase cycle, and RAC1 GTPase cycle: Q6FIT2_CANGA, Q6FJL5_CANGA, Q6FJT6_CANGA, Q6FM76_CANGA, RHO4, Q6FNJ3_CANGA, Q6FNT7_CANGA, Q6FP34_CANGA, Q6FP94_CANGA, Q6FPD6_CANGA, Q6FSR0_CANGA, Q6FT32_CANGA, Q6FU93_CANGA, Q6FUL8_CANGA, Q6FVD4_CANGA, Q6FVG1_CANGA, Q6FWH6_CANGA, Q6FYB5_CANGA
RHOF GTPase cycle, and PAR polarity complex: Q6FIT2_CANGA, Q6FJL5_CANGA, Q6FJT6_CANGA, Q6FM76_CANGA, RHO4, Q6FNJ3_CANGA, Q6FNT7_CANGA, Q6FP34_CANGA, Q6FP94_CANGA, Q6FSR0_CANGA, Q6FU93_CANGA, Q6FWH6_CANGA, Q6FYB5_CANGA
PB1 domain, and CDC42 GTPase cycle: Q6FIT2_CANGA, Q6FJL5_CANGA, Q6FM76_CANGA, Q6FP34_CANGA, Q6FU93_CANGA, Q6FYB5_CANGA
Rho (Ras homology) subfamily of Ras-like small GTPases, and Negative regulation of protein kinase C signaling: RHO4, Q6FNJ3_CANGA, Q6FNT7_CANGA, Q6FSR0_CANGA, Q6FWH6_CANGA
14-3-3 domain, and Histone kinase activity (H2B-S14 specific): Q6FJ06_CANGA, BMH1(A), BMH1(B), STE20, Q6FUT1_CANGA
Ras GTPase-activating protein, and Stb2/Stb6: Q6FJ13_CANGA, Q6FNM9_CANGA, Q6FQA1_CANGA, Q6FU52_CANGA, Q6FVA6_CANGA, Q6FVC0_CANGA
Regulation of fungal-type cell wall organization, and WSC domain: SAC7, BCK1, Q6FPD2_CANGA, MKK1, RHO1, Q6FQC9_CANGA, BEM2, Q6FRX2_CANGA, ROM2, SLG1
Regulation of fungal-type cell wall organization: BCK1, MKK1, RHO1, BEM2, ROM2
JmjC domain, and Structural constituent of chromatin: Q6FKG0_CANGA, Q6FSH3_CANGA, Q6FSS9_CANGA, Q6FVY7_CANGA, Q6FWU8_CANGA
Cellular bud neck contractile ring, and Chitin synthase: Q6FKV5_CANGA, INN1, Q6FPA3_CANGA, Q6FPV2_CANGA, Q6FQN5_CANGA, Q6FR89_CANGA, Q6FSF6_CANGA, Q6FTH8_CANGA, Q6FTQ3_CANGA, Q6FU01_CANGA, Q6FU67_CANGA, HSP31
Mitotic division septum assembly, and MIH complex: INN1, Q6FPV2_CANGA, Q6FQN5_CANGA, Q6FR89_CANGA, Q6FSF6_CANGA, Q6FU01_CANGA, Q6FU67_CANGA
Tropomyosin, and LIM domain: Q6FKV5_CANGA, Q6FPA3_CANGA, Q6FTH8_CANGA, Q6FTQ3_CANGA, HSP31
Regulation of actin cytoskeleton reorganization: Q6FNX9_CANGA, Q6FQF5_CANGA, Q6FRQ4_CANGA, Q6FTX8_CANGA, Q6FXX3_CANGA
Actin binding: Q6FIQ4_CANGA, Q6FJN3_CANGA, Q6FK28_CANGA, Q6FKX8_CANGA, Q6FL85_CANGA, Q6FMA0_CANGA, Q6FML2_CANGA, MYO5, Q6FNA0_CANGA, Q6FNC1_CANGA, Q6FNX2_CANGA, Q6FP12_CANGA, Q6FP26_CANGA, CRN1, AIP1, LDB17, PFY1, Q6FSL1_CANGA, Q6FST8_CANGA, Q6FSY6_CANGA, Q6FT64_CANGA, Q6FT71_CANGA, Q6FTP1_CANGA, Q6FUU8_CANGA, COF1, ABP1, Q6FXC4_CANGA
Actin polymerization or depolymerization, and Arp2/3 protein complex: Q6FIQ4_CANGA, Q6FL85_CANGA, Q6FMA0_CANGA, Q6FML2_CANGA, Q6FNA0_CANGA, Q6FNC1_CANGA, Q6FNX2_CANGA, Q6FP12_CANGA, Q6FP26_CANGA, CRN1, AIP1, LDB17, PFY1, Q6FST8_CANGA, Q6FT64_CANGA, Q6FT71_CANGA, Q6FUU8_CANGA, COF1, ABP1, Q6FXC4_CANGA
Actin filament severing, and Actin fusion focus: Q6FMA0_CANGA, Q6FNC1_CANGA, CRN1, PFY1, COF1, ABP1
Arp2/3 protein complex: Q6FIQ4_CANGA, Q6FL85_CANGA, Q6FML2_CANGA, Q6FNA0_CANGA, Q6FST8_CANGA, Q6FT71_CANGA, Q6FUU8_CANGA
Actin cortical patch localization, and Fungal myosin-I, SH3 domain: Q6FJN3_CANGA, Q6FK28_CANGA, Q6FKX8_CANGA, MYO5, Q6FSL1_CANGA, Q6FSY6_CANGA, Q6FTP1_CANGA
Mixed, incl. GRIP domain, and Golgi vesicle docking: Q6FIZ5_CANGA, Q6FJ94_CANGA, Q6FLK6_CANGA, Q6FUP1_CANGA, Q6FXG3_CANGA
Mixed, incl. Calcium ion transmembrane transporter activity, and Potassium ion transmembrane transport: GIP4, Q6FJ87_CANGA, CRZ1, CNH1, Q6FJR7_CANGA, MID1, ECM7, CNA1, TRK1, Q6FLG9_CANGA, Q6FLH0_CANGA, CNB1, ENA1, FPR1, Q6FNR5_CANGA, Q6FNT0_CANGA, Q6FNX5_CANGA, RCN2, Q6FPQ8_CANGA, PIR1, Q6FQQ8_CANGA, Q6FQX1_CANGA, Q6FR20_CANGA, Q6FSJ6_CANGA, Q6FSW4_CANGA, RCN1, YPS5, Q6FWB6_CANGA, CCH1, Q6FXU4_CANGA, Q6FY48_CANGA
Mixed, incl. Calcium ion transport, and Calcium-mediated signaling: CRZ1, MID1, ECM7, CNA1, CNB1, FPR1, Q6FNT0_CANGA, RCN2, Q6FPQ8_CANGA, PIR1, Q6FQQ8_CANGA, Q6FQX1_CANGA, Q6FSJ6_CANGA, RCN1, YPS5, Q6FWB6_CANGA, CCH1, Q6FXU4_CANGA, Q6FY48_CANGA
Calcium ion transport, and EF-hand, calcium binding motif: CRZ1, MID1, ECM7, CNA1, CNB1, FPR1, Q6FNT0_CANGA, Q6FPQ8_CANGA, Q6FQQ8_CANGA, Q6FSJ6_CANGA, Q6FWB6_CANGA, CCH1, Q6FXU4_CANGA, Q6FY48_CANGA
Ca2+ pathway, and Myosin complex: CRZ1, CNA1, CNB1, FPR1, Q6FSJ6_CANGA, Q6FWB6_CANGA
